# Chromatin organisation > post-translational histone modification > histone lysine methylation > class-I histone methyltransferase activities > PRC2 histone methylation complex > associated protein factors > histone H3 demethylase (ICU11/CP)

Organism: Zoysia japonica ssp. nagirizaki
Source: MapMan bin assignment (PLAZA 5.0)

Genes assigned to this bin (1):
- Zjn_sc00156.1.g00130.1.sm.mkhc

Identifier: 12.3.3.2.1.2.7
Parent bin: Chromatin organisation > post-translational histone modification > histone lysine methylation > class-I histone methyltransferase activities > PRC2 histone methylation complex > associated protein factors
